UMP biosynthesis via de novo pathway in Desulfofustis glycolicus DSM 9705

Class: Pyrimidine metabolism. Proteins placed by automatic annotation (unreviewed entries).

Sub-pathway: (S)-dihydroorotate from bicarbonate
Step 1 of 3: carbamoyl-phosphate synthase (glutamine-hydrolyzing) (EC 6.3.5.5); glutaminase (EC 3.5.1.2). Genes: carA (SAMN02745124_01154, A0A1M5UH30)
  hydrogencarbonate + L-glutamine + 2 ATP + H2O = carbamoyl phosphate + L-glutamate + 2 ADP + phosphate + 2 H(+) [RHEA:18633]
  L-glutamine + H2O = L-glutamate + NH4(+) [RHEA:15889]
Step 1 of 3: carbamoyl-phosphate synthase (glutamine-hydrolyzing) (EC 6.3.5.5); carbamoyl-phosphate synthase (ammonia) (EC 6.3.4.16). Genes: carB (SAMN02745124_01153, A0A1M5UH38), carB (SAMN02745124_03969, A0A1M5YF54)
  hydrogencarbonate + L-glutamine + 2 ATP + H2O = carbamoyl phosphate + L-glutamate + 2 ADP + phosphate + 2 H(+) [RHEA:18633]
  hydrogencarbonate + NH4(+) + 2 ATP = carbamoyl phosphate + 2 ADP + phosphate + 2 H(+) [RHEA:18029]
Step 2 of 3: aspartate carbamoyltransferase (EC 2.1.3.2). Genes: pyrB (SAMN02745124_00302, A0A1M5SEQ1)
  carbamoyl phosphate + L-aspartate = N-carbamoyl-L-aspartate + phosphate + H(+) [RHEA:20013]
Step 3 of 3: dihydroorotase (EC 3.5.2.3). Genes: pyrC (SAMN02745124_00301, A0A1M5SFS1)
  (S)-dihydroorotate + H2O = N-carbamoyl-L-aspartate + H(+) [RHEA:24296]

Sub-pathway: UMP from orotate
Step 1 of 2: orotate phosphoribosyltransferase (EC 2.4.2.10). Genes: pyrE (SAMN02745124_03183, A0A1M5XLT7)
  orotidine 5'-phosphate + diphosphate = orotate + 5-phospho-alpha-D-ribose 1-diphosphate [RHEA:10380]
Step 2 of 2: orotidine-5'-phosphate decarboxylase (EC 4.1.1.23). Genes: pyrF (SAMN02745124_02397, A0A1M5WLQ7)
  orotidine 5'-phosphate + H(+) = UMP + CO2 [RHEA:11596]

Not placed at a step:
Member. Genes: pyrD (SAMN02745124_01186, A0A1M5UIU8)
  (S)-dihydroorotate + A = orotate + AH2 [RHEA:18073]
Other members. Genes: pyrK (SAMN02745124_01185, A0A1M5UIQ9), SAMN02745124_01732 (A0A1M5VJ54)
